Reactions with no subsystem in Anaerococcus lactolyticus ATCC 51172
Subsystem of AGORA2 Anaerococcus lactolyticus ATCC 51172, a genome-scale metabolic model of Anaerococcus lactolyticus ATCC 51172, version 2.01. It holds 7 reactions and 11 genes.

1. ATP synthase (four protons for one ATP) (ATPS4), EC 3.6.3.14
   ADP [cytosol] + 4 H+ [extracellular space] + phosphate [cytosol] → ATP [cytosol] + H2O [cytosol] + 3 H+ [cytosol]

2. cytochrome oxidase bd (ubiquinol-8: 2 protons) (CYTBD), EC 1.10.3.14
   2 H+ [cytosol] + 0.5 O2 [cytosol] + Ubiquinol-8 [cytosol] → H2O [cytosol] + 2 H+ [extracellular space] + Ubiquinone-8 [cytosol]
   Genes: unknown genes and (HMPREF0072_RS10145 or HMPREF0072_RS02815) and (HMPREF0072_RS01575 or HMPREF0072_RS09870 or HMPREF0072_RS02820 or HMPREF0072_RS10150 or HMPREF0072_RS10070 or HMPREF0072_RS07760) and unknown gene

3. Nitrate reductase (Ubiquinol-8) (NO3R1), EC 1.7.99.4
   2 H+ [cytosol] + Nitrate [cytosol] + Ubiquinol-8 [cytosol] → H2O [cytosol] + 2 H+ [extracellular space] + Nitrite [cytosol] + Ubiquinone-8 [cytosol]
   Genes: unknown genes and HMPREF0072_RS02060 and unknown gene

4. nitrite Reductase (NADH) (NTRIR2x), EC 1.7.1.15
   5 H+ + 3 NADH + Nitrite → 2 H2O + 3 NAD+ + Ammonium  (cytosol)
   Genes: HMPREF0072_RS05175

5. Nitrite reductase (NADP) (NTRIR2y), EC 1.7.1.4
   5 H+ + 3 NADPH + Nitrite → 2 H2O + 3 NADP+ + Ammonium  (cytosol)
   Genes: HMPREF0072_RS05175

6. Cytochrome c nitrite reductase (NTRIR5), EC 1.7.2.2
   6 Ferricytochrome c + 2 H2O + Ammonium ⇌ 6 Ferrocytochrome C + 8 H+ + Nitrite  (cytosol)
   Genes: HMPREF0072_RS06715

7. bio1
   0.0030965 10-Formyltetrahydrofolate + 0.0030965 2-Demethylmenaquinone 8 + 0.0030965 5-Methyltetrahydrofolate + 0.0030965 acyl carrier protein + 0.025011 Peptidoglycan polymer (n subunits) + 0.0030965 Adenosylcobalamin + 0.42793 L-alanine + 0.0030965 S-Adenosyl-L-methionine + 0.2467 L-arginine + 0.20083 L-asparagine + 0.20083 L-aspartate + 40.1102 ATP + 0.0030965 calcium(2+) + 0.0030965 Chloride + 0.010648 cardiolipin (tetraoctadecanoyl, n-C18:0) + 0.010648 cardiolipin (14-methyl-hexadecanoyl, anteiso-C17) + 0.010648 cardiolipin (15-methyl-hexadecanoyl, iso-C17) + 0.0030965 CoA + 0.0030965 Co2+ + 0.084104 CTP + 0.0030965 Cu2+ + 0.076147 L-cysteine + 0.020574 dATP + 0.011473 dCTP + 0.011473 dGTP + DNA replication + 0.020574 dTTP + 0.0030965 FAD + 0.0030965 Fe2+ + 0.0030965 Fe3+ + 0.21909 L-glutamine + 0.21909 L-glutamate + 0.50987 Glycine + 0.001806 glycerol teichoic acid (n=45), linked, unsubstituted + 0.001806 glycerol teichoic acid (n=45), linked, D-ala substituted + 0.001806 glycerol teichoic acid (n=45), linked, glucose substituted + 0.0030965 Reduced glutathione + 0.13541 GTP + 35.5403 H2O + 0.079264 L-histidine + 0.2418 L-isoleucine + 0.0030965 potassium + 0.37539 L-leucine + 0.28544 L-lysine + 0.1278 L-methionine + 0.0030965 magnesium + 0.0030965 Mn2+ + 0.0030965 Menaquinone 8 + 0.0030965 NAD+ + 0.0030965 NADP+ + 0.010648 phosphatidylethanolamine (dioctadecanoyl, n-C18:0) + 0.010648 Phosphatidylethanolamine (14-methyl-hexadecanoyl, anteiso-C17) + 0.010648 Phosphatidylethanolamine (15-methyl-hexadecanoyl, iso-C17) + 0.010648 Phosphatidylglycerol (dioctadecanoyl, n-C18:0) + 0.010648 Phosphatidylglycerol (14-methyl-hexadecanoyl, anteiso-C17) + 0.010648 Phosphatidylglycerol (15-methyl-hexadecanoyl, iso-C17) + 0.15452 L-phenylalanine + 0.0030965 Protoheme + 0.18435 L-proline + Protein biosynthesis + 0.0030965 Putrescine + 0.0030965 Pyridoxal 5-phosphate + 0.0030965 Ubiquinone-8 + 0.0030965 Riboflavin + RNA transcription + 0.17946 L-serine + 0.0030965 Siroheme + 0.0030965 sulfate + 0.0030965 Spermidine + 0.001885 minor teichoic acid (acetylgalactosamine glucose phosphate, n=30) + 0.0030965 5,6,7,8-Tetrahydrofolate + 0.0030965 Thiamine diphosphate + 0.21107 L-threonine + 0.047202 L-tryptophan + 0.12068 L-tyrosine + 0.025011 Undecaprenyl diphosphate + 0.090832 UTP + 0.35223 L-valine + 0.0030965 Zinc → 0.025011 Peptidoglycan polymer (n-1 subunits) + 40 ADP + 0.0030965 apoprotein + Produced biomass + 0.0030965 Cobinamide + 0.0030965 5,6-Dimethylbenzimidazole + 40 H+ + 39.9969 phosphate + 0.48461 Diphosphate  (cytosol)